Organism: Chitinophaga agri. Proteins placed by automatic annotation (unreviewed entries).

Sub-pathway: isopentenyl diphosphate from 1-deoxy-D-xylulose 5-phosphate
Step 1 of 6: 1-deoxy-D-xylulose-5-phosphate reductoisomerase (EC 1.1.1.267). Genes: dxr (GWR21_25685, A0A6B9ZMJ7)
  2-C-methyl-D-erythritol 4-phosphate + NADP(+) = 1-deoxy-D-xylulose 5-phosphate + NADPH + H(+) [RHEA:13717]
Step 2 of 6: 2-C-methyl-D-erythritol 4-phosphate cytidylyltransferase (EC 2.7.7.60). Genes: ispD (GWR21_23105, A0A6B9ZKM9)
  2-C-methyl-D-erythritol 4-phosphate + CTP + H(+) = 4-CDP-2-C-methyl-D-erythritol + diphosphate [RHEA:13429]
Step 3 of 6: 4-(cytidine 5'-diphospho)-2-C-methyl-D-erythritol kinase (EC 2.7.1.148). Genes: ispE (GWR21_04710, A0A6B9ZAR7)
  4-CDP-2-C-methyl-D-erythritol + ATP = 4-CDP-2-C-methyl-D-erythritol 2-phosphate + ADP + H(+) [RHEA:18437]
Step 4 of 6: 2-C-methyl-D-erythritol 2,4-cyclodiphosphate synthase (EC 4.6.1.12). Genes: ispF (GWR21_21480, A0A6B9ZI27)
  4-CDP-2-C-methyl-D-erythritol 2-phosphate = 2-C-methyl-D-erythritol 2,4-cyclic diphosphate + CMP [RHEA:23864]
Step 5 of 6: (E)-4-hydroxy-3-methylbut-2-enyl-diphosphate synthase (flavodoxin) (EC 1.17.7.3); (E)-4-hydroxy-3-methylbut-2-enyl-diphosphate synthase (ferredoxin) (EC 1.17.7.1). Genes: ispG (GWR21_20085, A0A6B9ZIM1)
  (2E)-4-hydroxy-3-methylbut-2-enyl diphosphate + oxidized [flavodoxin] + H2O + 2 H(+) = 2-C-methyl-D-erythritol 2,4-cyclic diphosphate + reduced [flavodoxin] [RHEA:43604]
  (2E)-4-hydroxy-3-methylbut-2-enyl diphosphate + 2 oxidized [2Fe-2S]-[ferredoxin] + H2O = 2-C-methyl-D-erythritol 2,4-cyclic diphosphate + 2 reduced [2Fe-2S]-[ferredoxin] + H(+) [RHEA:26119]

Pathway: isopentenyl diphosphate biosynthesis via DXP pathway (isoprenoid biosynthesis) in Chitinophaga agri.
